Erythritol degradation in Sulfitobacter undariae

Class: Carbohydrate metabolism. Proteins placed by automatic annotation (unreviewed entries).

Member: L-erythrulose-1-phosphate isomerase (EC 5.3.1.33). Genes: tpiA (GGR95_002268, A0A7W6E9S8)
  L-erythrulose 1-phosphate = D-erythrulose 4-phosphate [RHEA:49588]
